Pathway: Quorum sensing - Pseudomonas soli
KEGG pathway pmos02024
Organism: Pseudomonas soli (Prokaryotes > Bacteria > other Gammaproteobacteria > Pseudomonas)
Derived from the reference map by orthology, which does not show that the pathway is active here.
Only part of this genome's gene assignments is listed here.
Class: Cellular Processes > Cellular community - prokaryotes

Interactions and regulation (reference wiring, genes placed by orthology)
Key: -> activation, -| inhibition, => induced expression, =| repressed expression, --- binding, -+- dissociation, ..> indirect effect, -/- lost interaction, ... state change.
O165_012535 [toxJ] => O165_012505 [ribA]; O165_028335 [TC.BAT2]; O165_012425 [mexH]; O165_003920 [mexI]/O165_012420 [mexI]; O165_000270 [oprM]/O165_012540 [oprM]

Genes
O165_012505: GTP cyclohydrolase [K01497; EC 3.5.4.25]
O165_010345: phospho-2-dehydro-3-deoxyheptonate aldolase [K01626; EC 2.5.1.54]
O165_002335: long-chain fatty acid--CoA ligase [K01897; EC 6.2.1.3]
O165_002340: long-chain fatty acid--CoA ligase [K01897; EC 6.2.1.3]
O165_009750: branched-chain amino acid ABC transporter substrate-binding protein [K01995]
livG (O165_016740): leucine/isoleucine/valine transporter ATP-binding subunit [K01995]
O165_020075: ABC transporter [K01995]
O165_009745: ABC transporter [K01996]
O165_016745: ABC transporter ATP-binding protein [K01996]
O165_020070: ABC transporter ATP-binding protein [K01996]
O165_016730: branched-chain amino acid transporter permease subunit LivH [K01997]
O165_020085: branched-chain amino acid transporter permease subunit LivH [K01997]
livM (O165_016735): leucine/isoleucine/valine transporter permease subunit [K01998]
O165_020080: branched-chain amino acid ABC transporter permease [K01998]
O165_016725: leucine ABC transporter substrate-binding protein [K01999]
O165_020090: amino acid ABC transporter substrate-binding protein [K01999]
O165_010255: methionine ABC transporter ATP-binding protein [K02031]
O165_010260: ABC transporter ATP-binding protein [K02032]
O165_010245: ABC transporter permease [K02033]
O165_010250: nickel ABC transporter permease [K02034]
O165_010265: diguanylate cyclase [K02035]
O165_006940: branched-chain amino acid ABC transporter substrate-binding protein [K02052]
O165_016175: spermidine/putrescine ABC transporter ATP-binding protein [K02052]
O165_024225: spermidine/putrescine ABC transporter ATP-binding protein [K02052]
O165_026015: spermidine/putrescine ABC transporter ATP-binding protein [K02052]
O165_006945: polyamine ABC transporter permease [K02053]
O165_016170: ABC transporter permease [K02053]
O165_024235: polyamine ABC transporter permease [K02053]
O165_026030: polyamine ABC transporter permease [K02053]
O165_006950: ABC transporter permease [K02054]
O165_016165: ABC transporter permease [K02054]
O165_024230: polyamine ABC transporter substrate-binding protein [K02054]
O165_026025: polyamine ABC transporter substrate-binding protein [K02054]
O165_006955: ABC transporter substrate-binding protein [K02055]
O165_016155: ABC transporter substrate-binding protein [K02055]
O165_024205: spermidine/putrescine ABC transporter substrate-binding protein [K02055]
O165_026020: spermidine/putrescine ABC transporter substrate-binding protein [K02055]
secA (O165_028645): preprotein translocase subunit SecA [K03070; EC 7.4.2.8]
secY (O165_026380): preprotein translocase subunit SecY [K03076]
O165_021400: cell division protein FtsY [K03110]
O165_028335: membrane protein [K09936]
O165_026080: cyclic AMP receptor protein [K10914]
O165_007185: LuxR family transcriptional regulator [K18098]
O165_000270: multidrug transporter [K18139]
O165_012540: multidrug transporter [K18139]
O165_012425: RND transporter MFP subunit [K18306]
O165_003920: acriflavine resistance protein B [K18307]
O165_012420: acriflavine resistance protein B [K18307]
O165_015960: hypothetical protein [K20276]
O165_012535: LuxR family transcriptional regulator, activator of tox operons [K20330]
